41447 (GEMsforTrophicLevels): Keratan sulfate biosynthesis
Organism: Seriola dumerili
59 reactions and 27 genes.

reaction | equation | compartment | EC | gene rule | PMID
HMR_7335 | CMP-N-acetylneuraminate + l2fn2m2masn -> CMP + H+ + keratan sulfate I biosynthesis, precursor 1 | Golgi apparatus | 2.4.99.6 | st3gal3b or st3gal4 or LOC111231853 | -
HMR_7336 | keratan sulfate I biosynthesis, precursor 1 + UDP-N-acetylglucosamine -> H+ + keratan sulfate I biosynthesis, precursor 2 + UDP | Golgi apparatus | - | b3gnt2l or b3gntl1 or ENSSDUG00000006036 or b3gnt7 or b4gat1 or b3gnt3 or ENSSDUG00000013815 or LOC111232960 or b3gnt2b | -
HMR_7337 | keratan sulfate I biosynthesis, precursor 2 + UDP-galactose -> H+ + keratan sulfate I biosynthesis, precursor 3 + UDP | Golgi apparatus | - | b4galt3 or LOC111219126 or b4galt2 or b4galt1l or b4galt6 | -
HMR_7338 | keratan sulfate I biosynthesis, precursor 3 + UDP-N-acetylglucosamine -> H+ + keratan sulfate I biosynthesis, precursor 4 + UDP | Golgi apparatus | - | b3gnt2l or b3gntl1 or ENSSDUG00000006036 or b3gnt7 or b4gat1 or b3gnt3 or ENSSDUG00000013815 or LOC111232960 or b3gnt2b | -
HMR_7339 | keratan sulfate I biosynthesis, precursor 4 + PAPS -> H+ + keratan sulfate I biosynthesis, precursor 5 + PAP | Golgi apparatus | 2.8.2.- | chst2b | -
HMR_7340 | keratan sulfate I biosynthesis, precursor 5 + UDP-galactose -> H+ + keratan sulfate I biosynthesis, precursor 6 + UDP | Golgi apparatus | - | b4galt3 or LOC111219126 or b4galt2 or b4galt1l or b4galt6 | -
HMR_7341 | keratan sulfate I biosynthesis, precursor 6 + UDP-N-acetylglucosamine -> H+ + keratan sulfate I biosynthesis, precursor 7 + UDP | Golgi apparatus | - | b3gnt2l or b3gntl1 or ENSSDUG00000006036 or b3gnt7 or b4gat1 or b3gnt3 or ENSSDUG00000013815 or LOC111232960 or b3gnt2b | -
HMR_7342 | keratan sulfate I biosynthesis, precursor 7 + PAPS -> H+ + keratan sulfate I biosynthesis, precursor 8 + PAP | Golgi apparatus | 2.8.2.- | chst2b | -
HMR_7343 | keratan sulfate I biosynthesis, precursor 8 + UDP-galactose -> H+ + keratan sulfate I biosynthesis, precursor 9 + UDP | Golgi apparatus | - | b4galt3 or LOC111219126 or b4galt2 or b4galt1l or b4galt6 | -
HMR_7344 | keratan sulfate I biosynthesis, precursor 9 + UDP-N-acetylglucosamine -> H+ + keratan sulfate I biosynthesis, precursor 10 + UDP | Golgi apparatus | - | b3gnt2l or b3gntl1 or ENSSDUG00000006036 or b3gnt7 or b4gat1 or b3gnt3 or ENSSDUG00000013815 or LOC111232960 or b3gnt2b | -
HMR_7345 | keratan sulfate I biosynthesis, precursor 10 + PAPS -> H+ + keratan sulfate I biosynthesis, precursor 11 + PAP | Golgi apparatus | 2.8.2.- | chst2b | -
HMR_7346 | keratan sulfate I biosynthesis, precursor 11 + UDP-galactose -> H+ + keratan sulfate I biosynthesis, precursor 12 + UDP | Golgi apparatus | - | b4galt3 or LOC111219126 or b4galt2 or b4galt1l or b4galt6 | -
HMR_7347 | keratan sulfate I biosynthesis, precursor 12 + UDP-N-acetylglucosamine -> H+ + keratan sulfate I biosynthesis, precursor 13 + UDP | Golgi apparatus | - | b3gnt2l or b3gntl1 or ENSSDUG00000006036 or b3gnt7 or b4gat1 or b3gnt3 or ENSSDUG00000013815 or LOC111232960 or b3gnt2b | -
HMR_7348 | keratan sulfate I biosynthesis, precursor 13 + PAPS -> H+ + keratan sulfate I biosynthesis, precursor 14 + PAP | Golgi apparatus | 2.8.2.- | chst2b | -
HMR_7349 | keratan sulfate I biosynthesis, precursor 14 + UDP-galactose -> H+ + keratan sulfate I biosynthesis, precursor 15 + UDP | Golgi apparatus | - | b4galt3 or LOC111219126 or b4galt2 or b4galt1l or b4galt6 | -
HMR_7350 | keratan sulfate I biosynthesis, precursor 15 + UDP-N-acetylglucosamine -> H+ + keratan sulfate I biosynthesis, precursor 16 + UDP | Golgi apparatus | - | b3gnt2l or b3gntl1 or ENSSDUG00000006036 or b3gnt7 or b4gat1 or b3gnt3 or ENSSDUG00000013815 or LOC111232960 or b3gnt2b | -
HMR_7351 | keratan sulfate I biosynthesis, precursor 16 + PAPS -> H+ + keratan sulfate I biosynthesis, precursor 17 + PAP | Golgi apparatus | 2.8.2.- | chst2b | -
HMR_7352 | keratan sulfate I biosynthesis, precursor 17 + UDP-galactose -> H+ + keratan sulfate I biosynthesis, precursor 18 + UDP | Golgi apparatus | - | b4galt3 or LOC111219126 or b4galt2 or b4galt1l or b4galt6 | -
HMR_7353 | keratan sulfate I biosynthesis, precursor 18 + UDP-N-acetylglucosamine -> H+ + keratan sulfate I biosynthesis, precursor 19 + UDP | Golgi apparatus | - | b3gnt2l or b3gntl1 or ENSSDUG00000006036 or b3gnt7 or b4gat1 or b3gnt3 or ENSSDUG00000013815 or LOC111232960 or b3gnt2b | -
HMR_7354 | keratan sulfate I biosynthesis, precursor 19 + PAPS -> H+ + keratan sulfate I biosynthesis, precursor 20 + PAP | Golgi apparatus | 2.8.2.- | chst2b | -
HMR_7355 | keratan sulfate I biosynthesis, precursor 20 + UDP-galactose -> H+ + keratan sulfate I biosynthesis, precursor 21 + UDP | Golgi apparatus | - | b4galt3 or LOC111219126 or b4galt2 or b4galt1l or b4galt6 | -
HMR_7356 | keratan sulfate I biosynthesis, precursor 21 + UDP-N-acetylglucosamine -> H+ + keratan sulfate I biosynthesis, precursor 22 + UDP | Golgi apparatus | - | b3gnt2l or b3gntl1 or ENSSDUG00000006036 or b3gnt7 or b4gat1 or b3gnt3 or ENSSDUG00000013815 or LOC111232960 or b3gnt2b | -
HMR_7357 | keratan sulfate I biosynthesis, precursor 22 + PAPS -> H+ + keratan sulfate I biosynthesis, precursor 23 + PAP | Golgi apparatus | 2.8.2.- | chst2b | -
HMR_7358 | keratan sulfate I biosynthesis, precursor 23 + UDP-galactose -> H+ + keratan sulfate I biosynthesis, precursor 24 + UDP | Golgi apparatus | - | b4galt3 or LOC111219126 or b4galt2 or b4galt1l or b4galt6 | -
HMR_7359 | keratan sulfate I biosynthesis, precursor 24 + UDP-N-acetylglucosamine -> H+ + keratan sulfate I biosynthesis, precursor 25 + UDP | Golgi apparatus | - | b3gnt2l or b3gntl1 or ENSSDUG00000006036 or b3gnt7 or b4gat1 or b3gnt3 or ENSSDUG00000013815 or LOC111232960 or b3gnt2b | -
HMR_7360 | keratan sulfate I biosynthesis, precursor 25 + PAPS -> H+ + keratan sulfate I biosynthesis, precursor 26 + PAP | Golgi apparatus | 2.8.2.- | chst2b | -
HMR_7361 | keratan sulfate I biosynthesis, precursor 26 + UDP-galactose -> H+ + keratan sulfate I biosynthesis, precursor 27 + UDP | Golgi apparatus | - | b4galt3 or LOC111219126 or b4galt2 or b4galt1l or b4galt6 | -
HMR_7362 | keratan sulfate I biosynthesis, precursor 27 + UDP-N-acetylglucosamine -> H+ + keratan sulfate I biosynthesis, precursor 28 + UDP | Golgi apparatus | - | b3gnt2l or b3gntl1 or ENSSDUG00000006036 or b3gnt7 or b4gat1 or b3gnt3 or ENSSDUG00000013815 or LOC111232960 or b3gnt2b | -
HMR_7363 | keratan sulfate I biosynthesis, precursor 28 + PAPS -> H+ + keratan sulfate I biosynthesis, precursor 29 + PAP | Golgi apparatus | 2.8.2.- | chst2b | -
HMR_7364 | keratan sulfate I biosynthesis, precursor 29 + UDP-galactose -> H+ + keratan sulfate I biosynthesis, precursor 30 + UDP | Golgi apparatus | - | b4galt3 or LOC111219126 or b4galt2 or b4galt1l or b4galt6 | -
HMR_7365 | keratan sulfate I biosynthesis, precursor 30 + UDP-N-acetylglucosamine -> H+ + keratan sulfate I biosynthesis, precursor 31 + UDP | Golgi apparatus | - | b3gnt2l or b3gntl1 or ENSSDUG00000006036 or b3gnt7 or b4gat1 or b3gnt3 or ENSSDUG00000013815 or LOC111232960 or b3gnt2b | -
HMR_7366 | keratan sulfate I biosynthesis, precursor 31 + PAPS -> H+ + keratan sulfate I biosynthesis, precursor 32 + PAP | Golgi apparatus | 2.8.2.- | chst2b | -
HMR_7367 | keratan sulfate I biosynthesis, precursor 32 + UDP-galactose -> H+ + keratan sulfate I biosynthesis, precursor 33 + UDP | Golgi apparatus | - | b4galt3 or LOC111219126 or b4galt2 or b4galt1l or b4galt6 | -
HMR_7368 | keratan sulfate I biosynthesis, precursor 33 + UDP-N-acetylglucosamine -> H+ + keratan sulfate I biosynthesis, precursor 34 + UDP | Golgi apparatus | - | b3gnt2l or b3gntl1 or ENSSDUG00000006036 or b3gnt7 or b4gat1 or b3gnt3 or ENSSDUG00000013815 or LOC111232960 or b3gnt2b | -
HMR_7369 | keratan sulfate I biosynthesis, precursor 34 + PAPS -> H+ + keratan sulfate I biosynthesis, precursor 35 + PAP | Golgi apparatus | 2.8.2.- | chst2b | -
HMR_7370 | keratan sulfate I biosynthesis, precursor 35 + UDP-galactose -> H+ + keratan sulfate I biosynthesis, precursor 36 + UDP | Golgi apparatus | - | b4galt3 or LOC111219126 or b4galt2 or b4galt1l or b4galt6 | -
HMR_7371 | keratan sulfate I biosynthesis, precursor 36 + PAPS -> H+ + keratan sulfate I + PAP | Golgi apparatus | 2.8.2.17, 2.8.2.21 | chst7 or chst3a or chst1 or LOC111219181 or chst3b | -
HMR_7442 | CMP-N-acetylneuraminate + core 2 -> CMP + H+ + keratan sulfate II biosynthesis, precursor 1 | Golgi apparatus | 2.4.99.4 | LOC111233201 or LOC111233170 or LOC111233169 or st3gal4 or st3gal2 | -
HMR_7443 | keratan sulfate II biosynthesis, precursor 1 + UDP-galactose -> H+ + keratan sulfate II biosynthesis, precursor 2 + UDP | Golgi apparatus | - | b4galt3 or LOC111219126 or b4galt2 or b4galt1l or b4galt6 | -
HMR_7444 | keratan sulfate II biosynthesis, precursor 2 + UDP-N-acetylglucosamine -> H+ + keratan sulfate II biosynthesis, precursor 3 + UDP | Golgi apparatus | - | b3gnt2l or b3gntl1 or ENSSDUG00000006036 or b3gnt7 or b4gat1 or b3gnt3 or ENSSDUG00000013815 or LOC111232960 or b3gnt2b | -
HMR_7445 | keratan sulfate II biosynthesis, precursor 3 + UDP-galactose -> H+ + keratan sulfate II biosynthesis, precursor 4 + UDP | Golgi apparatus | - | b4galt3 or LOC111219126 or b4galt2 or b4galt1l or b4galt6 | -
HMR_7446 | keratan sulfate II biosynthesis, precursor 4 + UDP-N-acetylglucosamine -> H+ + keratan sulfate II biosynthesis, precursor 5 + UDP | Golgi apparatus | - | b3gnt2l or b3gntl1 or ENSSDUG00000006036 or b3gnt7 or b4gat1 or b3gnt3 or ENSSDUG00000013815 or LOC111232960 or b3gnt2b | -
HMR_7447 | keratan sulfate II biosynthesis, precursor 5 + PAPS -> H+ + keratan sulfate II biosynthesis, precursor 6 + PAP | Golgi apparatus | 2.8.2.- | chst2b | -
HMR_7448 | keratan sulfate II biosynthesis, precursor 6 + UDP-galactose -> H+ + keratan sulfate II biosynthesis, precursor 7 + UDP | Golgi apparatus | - | b4galt3 or LOC111219126 or b4galt2 or b4galt1l or b4galt6 | -
HMR_7449 | keratan sulfate II biosynthesis, precursor 7 + UDP-N-acetylglucosamine -> H+ + keratan sulfate II biosynthesis, precursor 8 + UDP | Golgi apparatus | - | b3gnt2l or b3gntl1 or ENSSDUG00000006036 or b3gnt7 or b4gat1 or b3gnt3 or ENSSDUG00000013815 or LOC111232960 or b3gnt2b | -
HMR_7450 | keratan sulfate II biosynthesis, precursor 8 + PAPS -> H+ + keratan sulfate II biosynthesis, precursor 9 + PAP | Golgi apparatus | 2.8.2.- | chst2b | -
HMR_7451 | keratan sulfate II biosynthesis, precursor 9 + UDP-galactose -> H+ + keratan sulfate II biosynthesis, precursor 10 + UDP | Golgi apparatus | - | b4galt3 or LOC111219126 or b4galt2 or b4galt1l or b4galt6 | -
HMR_7452 | keratan sulfate II biosynthesis, precursor 10 + PAPS -> H+ + keratan sulfate II (core 2-linked) + PAP | Golgi apparatus | 2.8.2.17, 2.8.2.21 | chst7 or chst3a or chst1 or LOC111219181 or chst3b | -
HMR_7471 | core 4 + 2 UDP-galactose -> 2 H+ + keratan sulfate II (core 4-linked), biosynthesis, precursor 1 + 2 UDP | Golgi apparatus | - | b4galt3 or LOC111219126 or b4galt2 or b4galt1l or b4galt6 | -
HMR_7472 | CMP-N-acetylneuraminate + keratan sulfate II (core 4-linked), biosynthesis, precursor 1 -> CMP + H+ + keratan sulfate II (core 4-linked), biosynthesis, precursor 2 | Golgi apparatus | 2.4.99.4 | LOC111233201 or LOC111233170 or LOC111233169 or st3gal4 or st3gal2 | -
HMR_7473 | keratan sulfate II (core 4-linked), biosynthesis, precursor 2 + UDP-N-acetylglucosamine -> H+ + keratan sulfate II (core 4-linked), biosynthesis, precursor 3 + UDP | Golgi apparatus | - | b3gnt2l or b3gntl1 or ENSSDUG00000006036 or b3gnt7 or b4gat1 or b3gnt3 or ENSSDUG00000013815 or LOC111232960 or b3gnt2b | -
HMR_7474 | keratan sulfate II (core 4-linked), biosynthesis, precursor 3 + UDP-galactose -> H+ + keratan sulfate II (core 4-linked), biosynthesis, precursor 4 + UDP | Golgi apparatus | - | b4galt3 or LOC111219126 or b4galt2 or b4galt1l or b4galt6 | -
HMR_7475 | keratan sulfate II (core 4-linked), biosynthesis, precursor 4 + UDP-N-acetylglucosamine -> H+ + keratan sulfate II (core 4-linked), biosynthesis, precursor 5 + UDP | Golgi apparatus | - | b3gnt2l or b3gntl1 or ENSSDUG00000006036 or b3gnt7 or b4gat1 or b3gnt3 or ENSSDUG00000013815 or LOC111232960 or b3gnt2b | -
HMR_7476 | keratan sulfate II (core 4-linked), biosynthesis, precursor 5 + PAPS -> H+ + keratan sulfate II (core 4-linked), biosynthesis, precursor 6 + PAP | Golgi apparatus | 2.8.2.- | chst2b | -
HMR_7477 | keratan sulfate II (core 4-linked), biosynthesis, precursor 6 + UDP-galactose -> H+ + keratan sulfate II (core 4-linked), biosynthesis, precursor 7 + UDP | Golgi apparatus | - | b4galt3 or LOC111219126 or b4galt2 or b4galt1l or b4galt6 | -
HMR_7478 | keratan sulfate II (core 4-linked), biosynthesis, precursor 7 + UDP-N-acetylglucosamine -> H+ + keratan sulfate II (core 4-linked), biosynthesis, precursor 8 + UDP | Golgi apparatus | - | b3gnt2l or b3gntl1 or ENSSDUG00000006036 or b3gnt7 or b4gat1 or b3gnt3 or ENSSDUG00000013815 or LOC111232960 or b3gnt2b | -
HMR_7479 | keratan sulfate II (core 4-linked), biosynthesis, precursor 8 + PAPS -> H+ + keratan sulfate II (core 4-linked), biosynthesis, precursor 9 + PAP | Golgi apparatus | 2.8.2.- | chst2b | -
HMR_7480 | keratan sulfate II (core 4-linked), biosynthesis, precursor 9 + UDP-galactose -> H+ + keratan sulfate II (core 4-linked), biosynthesis, precursor 10 + UDP | Golgi apparatus | - | b4galt3 or LOC111219126 or b4galt2 or b4galt1l or b4galt6 | -
HMR_7481 | keratan sulfate II (core 4-linked), biosynthesis, precursor 10 + PAPS -> H+ + keratan sulfate II (core 4-linked) + PAP | Golgi apparatus | 2.8.2.17, 2.8.2.21 | chst7 or chst3a or chst1 or LOC111219181 or chst3b | -